A KEGG organism pathway
Organism: Chelonia mydas (green sea turtle) (Eukaryotes > Animals > Reptiles > Testudines)
Derived from the reference map by orthology, which does not show that the pathway is active here.

[Reactions]
* 1D-myo-Inositol 3-phosphate => myo-Inositol. 1D-myo-Inositol 3-phosphate + H2O <=> myo-Inositol + Orthophosphate (R01187, EC 3.1.3.25). Catalysed by myo-inositol-1(or 4)-monophosphatase: IMPA2 (102944081), IMPA1 (102944127).
* myo-Inositol + CDP-diacylglycerol => 1-Phosphatidyl-D-myo-inositol. CDP-diacylglycerol + myo-Inositol <=> CMP + 1-Phosphatidyl-D-myo-inositol (R01802, EC 2.7.8.11). Catalysed by CDP-diacylglycerol--inositol 3-phosphatidyltransferase: CDIPT (114022331).
* 1-Phosphatidyl-D-myo-inositol => 1,2-Diacyl-sn-glycerol + Inositol 1-phosphate. 1-Phosphatidyl-D-myo-inositol + H2O <=> Inositol 1-phosphate + 1,2-Diacyl-sn-glycerol (R03332, EC 3.1.4.11). Catalysed by phosphatidylinositol phospholipase C, gamma-1: PLCG1 (102944142), 102946940; phosphatidylinositol phospholipase C, delta: PLCD1 (102932314), PLCD4 (102935898), PLCD3 (102944425); phosphatidylinositol phospholipase C, beta: PLCB2 (102931046), PLCB3 (102932254), PLCB1 (102942020), PLCB4 (102942246); phosphatidylinositol phospholipase C, gamma-2: PLCG2 (102930635); phosphatidylinositol phospholipase C, epsilon: PLCE1 (102943550); phosphatidylinositol phospholipase C, zeta: PLCZ1 (102941985).
* Inositol 1-phosphate => myo-Inositol. Inositol 1-phosphate + H2O <=> myo-Inositol + Orthophosphate (R01185, EC 3.1.3.25). Catalysed by myo-inositol-1(or 4)-monophosphatase: IMPA2, IMPA1.
* 1,2-Diacyl-sn-glycerol => Phosphatidate. ATP + 1,2-Diacyl-sn-glycerol <=> ADP + Phosphatidate (R02240, EC 2.7.1.107). Catalysed by diacylglycerol kinase (ATP): DGKA (102929713), DGKQ (102934609), DGKD (102934673), DGKZ (102939758), DGKB (102939915), DGKG (102940136), DGKI (102943678), DGKK (102946843), DGKH (102947311), DGKE (102947877).
* Phosphatidate => CDP-diacylglycerol. CTP + Phosphatidate <=> Diphosphate + CDP-diacylglycerol (R01799, EC 2.7.7.41). Catalysed by phosphatidate cytidylyltransferase: CDS2 (102929406), CDS1 (102944688).
* 1-Phosphatidyl-D-myo-inositol => 1-Phosphatidyl-1D-myo-inositol 4-phosphate. ATP + 1-Phosphatidyl-D-myo-inositol <=> ADP + 1-Phosphatidyl-1D-myo-inositol 4-phosphate (R03361, EC 2.7.1.67). Catalysed by phosphatidylinositol 4-kinase A: PI4KA (102941020); phosphatidylinositol 4-kinase type 2: PI4K2A (102931428), PI4K2B (102944599); phosphatidylinositol 4-kinase B: PI4KB (102932909).
* 1-Phosphatidyl-1D-myo-inositol 4-phosphate => 1-Phosphatidyl-D-myo-inositol 4,5-bisphosphate. ATP + 1-Phosphatidyl-1D-myo-inositol 4-phosphate <=> ADP + 1-Phosphatidyl-D-myo-inositol 4,5-bisphosphate (R03469, EC 2.7.1.68). Catalysed by 1-phosphatidylinositol-4-phosphate 5-kinase: 102940695, PIP5K1B (102947027), PIP5K1C (102947100).
* 1-Phosphatidyl-D-myo-inositol 4,5-bisphosphate => D-myo-Inositol 1,4,5-trisphosphate + 1,2-Diacyl-sn-glycerol. 1-Phosphatidyl-D-myo-inositol 4,5-bisphosphate + H2O <=> D-myo-Inositol 1,4,5-trisphosphate + 1,2-Diacyl-sn-glycerol (R03435, EC 3.1.4.11). Catalysed by phosphatidylinositol phospholipase C, gamma-1: PLCG1, 102946940; phosphatidylinositol phospholipase C, delta: PLCD1, PLCD4, PLCD3; phosphatidylinositol phospholipase C, beta: PLCB2, PLCB3, PLCB1, PLCB4; phosphatidylinositol phospholipase C, gamma-2: PLCG2; phosphatidylinositol phospholipase C, epsilon: PLCE1; phosphatidylinositol phospholipase C, zeta: PLCZ1.
* D-myo-Inositol 1,4,5-trisphosphate => 1D-myo-Inositol 1,4-bisphosphate. D-myo-Inositol 1,4,5-trisphosphate + H2O <=> 1D-myo-Inositol 1,4-bisphosphate + Orthophosphate (R03394, EC 3.1.3.56). Catalysed by inositol polyphosphate 5-phosphatase INPP5A: INPP5A (102929515).
* 1D-myo-Inositol 1,4-bisphosphate => myo-Inositol 4-phosphate. 1D-myo-Inositol 1,3,4-trisphosphate + H2O <=> D-myo-Inositol 3,4-bisphosphate + Orthophosphate (R03427, EC 3.1.3.57). Catalysed by inositol polyphosphate 1-phosphatase: INPP1 (102940917), 102947691.
* myo-Inositol 4-phosphate => myo-Inositol. myo-Inositol 4-phosphate + H2O <=> myo-Inositol + Orthophosphate (R01186, EC 3.1.3.25). Catalysed by myo-inositol-1(or 4)-monophosphatase: IMPA2, IMPA1.
* D-myo-Inositol 1,4,5-trisphosphate => 1D-myo-Inositol 1,3,4,5-tetrakisphosphate. ATP + D-myo-Inositol 1,4,5-trisphosphate <=> ADP + 1D-myo-Inositol 1,3,4,5-tetrakisphosphate (R03433, EC 2.7.1.127). Catalysed by 1D-myo-inositol-triphosphate 3-kinase: 102937000, ITPKA (102938674), ITPKC (102944479), ITPKB (102945685).
* 1D-myo-Inositol 1,3,4,5-tetrakisphosphate => 1D-myo-Inositol 1,3,4-trisphosphate. 1D-myo-Inositol 1,3,4,5-tetrakisphosphate + H2O <=> 1D-myo-Inositol 1,3,4-trisphosphate + Orthophosphate (R03430, EC 3.1.3.56). Catalysed by inositol polyphosphate 5-phosphatase INPP5A: INPP5A.
* 1D-myo-Inositol 1,3,4-trisphosphate => D-myo-Inositol 3,4-bisphosphate. 1D-myo-Inositol 1,4-bisphosphate + H2O <=> myo-Inositol 4-phosphate + Orthophosphate (R03393, EC 3.1.3.57). Catalysed by inositol polyphosphate 1-phosphatase: INPP1, 102947691.
* 1D-myo-Inositol 1,3,4-trisphosphate => 1D-myo-Inositol 1,3,4,6-tetrakisphosphate. ATP + 1D-myo-Inositol 1,3,4-trisphosphate <=> ADP + 1D-myo-Inositol 1,3,4,6-tetrakisphosphate (R03429, EC 2.7.1.159). Catalysed by inositol-1,3,4-trisphosphate 5/6-kinase / inositol-tetrakisphosphate 1-kinase: 102932685, ITPK1 (102933310).
* 1D-myo-Inositol 1,3,4,6-tetrakisphosphate => 1D-myo-Inositol 1,3,4,5,6-pentakisphosphate. ATP + 1D-myo-Inositol 1,3,4,6-tetrakisphosphate <=> ADP + 1D-myo-Inositol 1,3,4,5,6-pentakisphosphate (R03478, EC 2.7.1.140). Catalysed by inositol-polyphosphate multikinase: IPMK (102934554).
* 1D-myo-Inositol 1,3,4,5,6-pentakisphosphate => Phytic acid. Phytic acid + ADP <=> 1D-myo-Inositol 1,3,4,5,6-pentakisphosphate + ATP (R05202, EC 2.7.1.158). Catalysed by inositol-pentakisphosphate 2-kinase: IPPK (102944728).
* Phytic acid => 1-Diphosinositol pentakisphosphate. ATP + Phytic acid <=> ADP + 1-Diphosinositol pentakisphosphate (R05799, EC 2.7.4.24). Catalysed by inositol-hexakisphosphate/diphosphoinositol-pentakisphosphate 1-kinase: PPIP5K1 (102934620), PPIP5K2 (102946417).
* 1-Diphosinositol pentakisphosphate => 1D-myo-Inositol 1,5-bis(diphosphate) 2,3,4,6-tetrakisphosphate. ATP + 1-Diphosinositol pentakisphosphate <=> ADP + 1D-myo-Inositol 1,5-bis(diphosphate) 2,3,4,6-tetrakisphosphate (R10548, EC 2.7.4.21). Catalysed by inositol-hexakisphosphate 5-kinase: IP6K1 (102940234), IP6K3 (102946244), IP6K2 (102946917).
* Phytic acid => 5-PP-InsP5. ATP + Phytic acid <=> ADP + 5-PP-InsP5 (R09087, EC 2.7.4.21). Catalysed by inositol-hexakisphosphate 5-kinase: IP6K1, IP6K3, IP6K2.
* 5-PP-InsP5 => 1D-myo-Inositol 1,5-bis(diphosphate) 2,3,4,6-tetrakisphosphate. ATP + 5-PP-InsP5 <=> ADP + 1D-myo-Inositol 1,5-bis(diphosphate) 2,3,4,6-tetrakisphosphate (R08964, EC 2.7.4.24). Catalysed by inositol-hexakisphosphate/diphosphoinositol-pentakisphosphate 1-kinase: PPIP5K1, PPIP5K2.
* 1D-myo-Inositol 1,3,4-trisphosphate => D-myo-Inositol 1,3-bisphosphate. 1D-myo-Inositol 1,3,4-trisphosphate + H2O <=> D-myo-Inositol 1,3-bisphosphate + Orthophosphate (R10950, EC 3.1.3.66). Catalysed by inositol polyphosphate-4-phosphatase: INPP4B (102930596), INPP4A (102947983).
* D-myo-Inositol 1,3-bisphosphate => Inositol 1-phosphate. D-myo-Inositol 1,3-bisphosphate + H2O <=> Inositol 1-phosphate + Orthophosphate (R03330, EC 3.1.3.64). Catalysed by myotubularin: MTM1 (102932290).
* 1D-myo-Inositol 1,3,4,5-tetrakisphosphate => 1D-myo-Inositol 1,3,4,5,6-pentakisphosphate. ATP + 1D-myo-Inositol 1,3,4,5-tetrakisphosphate <=> ADP + 1D-myo-Inositol 1,3,4,5,6-pentakisphosphate (R10953, EC 2.7.1.151). Catalysed by inositol-polyphosphate multikinase: IPMK.
* D-myo-Inositol 1,4,5-trisphosphate => 1D-myo-Inositol 1,4,5,6-tetrakisphosphate. ATP + D-myo-Inositol 1,4,5-trisphosphate <=> ADP + 1D-myo-Inositol 1,4,5,6-tetrakisphosphate (R05800, EC 2.7.1.151). Catalysed by inositol-polyphosphate multikinase: IPMK.
* 1D-myo-Inositol 1,4,5,6-tetrakisphosphate => 1D-myo-Inositol 1,3,4,5,6-pentakisphosphate. ATP + 1D-myo-Inositol 1,4,5,6-tetrakisphosphate <=> ADP + 1D-myo-Inositol 1,3,4,5,6-pentakisphosphate (R05801, EC 2.7.1.151). Catalysed by inositol-polyphosphate multikinase: IPMK.
* 1-Phosphatidyl-D-myo-inositol 4,5-bisphosphate => 1-Phosphatidyl-1D-myo-inositol 4-phosphate. 1-Phosphatidyl-D-myo-inositol 4,5-bisphosphate + H2O <=> 1-Phosphatidyl-1D-myo-inositol 4-phosphate + Orthophosphate (R04404, EC 3.1.3.36). Catalysed by inositol polyphosphate 5-phosphatase INPP5B/F: INPP5B (102936655), OCRL (102939662); inositol polyphosphate 5-phosphatase INPP5E: INPP5E (102932373); synaptojanin: SYNJ1 (102938143), SYNJ2 (102938192).
* 1-Phosphatidyl-1D-myo-inositol 4-phosphate => 1-Phosphatidyl-1D-myo-inositol 3,4-bisphosphate. ATP + 1-Phosphatidyl-1D-myo-inositol 4-phosphate <=> ADP + 1-Phosphatidyl-1D-myo-inositol 3,4-bisphosphate (R05795, EC 2.7.1.154). Catalysed by phosphatidylinositol-4-phosphate 3-kinase: PIK3C2B (102936736), PIK3C2A (102936873), PIK3C2G (102941758); phosphoinositide-3-kinase regulatory subunit alpha/beta/delta: PIK3R2 (102933845), 102941819, PIK3R1 (102945631).
* 1-Phosphatidyl-1D-myo-inositol 3,4-bisphosphate => 1-Phosphatidyl-1D-myo-inositol 3-phosphate. D-myo-Inositol 3,4-bisphosphate + H2O <=> 1D-myo-Inositol 3-phosphate + Orthophosphate (R04372, EC 3.1.3.66). Catalysed by inositol polyphosphate-4-phosphatase: INPP4B, INPP4A.
* 1-Phosphatidyl-1D-myo-inositol 3-phosphate => 1-Phosphatidyl-D-myo-inositol. 1-Phosphatidyl-1D-myo-inositol 3-phosphate + H2O <=> 1-Phosphatidyl-D-myo-inositol + Orthophosphate (R03363, EC 3.1.3.64, 3.1.3.67). Catalysed by myotubularin: MTM1; phosphatidylinositol-3,4,5-trisphosphate 3-phosphatase and dual-specificity protein phosphatase PTEN: PTEN (102941367).
* 1-Phosphatidyl-D-myo-inositol => 1-Phosphatidyl-1D-myo-inositol 3-phosphate. ATP + 1-Phosphatidyl-D-myo-inositol <=> ADP + 1-Phosphatidyl-1D-myo-inositol 3-phosphate (R03362, EC 2.7.1.137, 2.7.1.154). Catalysed by phosphatidylinositol 3-kinase: PIK3C3 (102940165); phosphatidylinositol-4-phosphate 3-kinase: PIK3C2B, PIK3C2A, PIK3C2G; phosphoinositide-3-kinase regulatory subunit alpha/beta/delta: PIK3R2, 102941819, PIK3R1.
* 1-Phosphatidyl-1D-myo-inositol 3-phosphate => 1-Phosphatidyl-1D-myo-inositol 3,5-bisphosphate. ATP + 1-Phosphatidyl-1D-myo-inositol 3-phosphate <=> ADP + 1-Phosphatidyl-1D-myo-inositol 3,5-bisphosphate (R05802, EC 2.7.1.150). Catalysed by 1-phosphatidylinositol-3-phosphate 5-kinase: PIKFYVE (102942791).
* 1-Phosphatidyl-1D-myo-inositol 3,5-bisphosphate => 1-Phosphatidyl-1D-myo-inositol 5-phosphate. 1-Phosphatidyl-1D-myo-inositol 3,5-bisphosphate + H2O <=> 1-Phosphatidyl-1D-myo-inositol 5-phosphate + Orthophosphate (R10928, EC 3.1.3.95). Catalysed by myotubularin: MTM1; myotubularin-related protein 1/2: MTMR1 (102932512), MTMR2 (102941323); myotubularin-related protein 3/4: MTMR4 (102934887), MTMR3 (102945904); myotubularin-related protein 6/7/8: MTMR7 (102930575), MTMR8 (102931303), MTMR6 (102931382); myotubularin-related protein 14: MTMR14 (102939454).
* 1-Phosphatidyl-1D-myo-inositol 5-phosphate => 1-Phosphatidyl-D-myo-inositol 4,5-bisphosphate. ATP + 1-Phosphatidyl-1D-myo-inositol 5-phosphate <=> ADP + 1-Phosphatidyl-D-myo-inositol 4,5-bisphosphate (R05803, EC 2.7.1.149). Catalysed by 1-phosphatidylinositol-5-phosphate 4-kinase: PIP4K2A (102936489), PIP4K2B (102943782), PIP4K2C (102946971).
* 1-Phosphatidyl-D-myo-inositol 4,5-bisphosphate => Phosphatidylinositol-3,4,5-trisphosphate. ATP + 1-Phosphatidyl-D-myo-inositol 4,5-bisphosphate <=> ADP + Phosphatidylinositol-3,4,5-trisphosphate (R04545, EC 2.7.1.153). Catalysed by phosphatidylinositol-4,5-bisphosphate 3-kinase catalytic subunit alpha/beta/delta: PIK3CA (102929971), PIK3CD (102932183), PIK3CB (102936956), 119565006; phosphoinositide-3-kinase regulatory subunit alpha/beta/delta: PIK3R2, 102941819, PIK3R1.
* Phosphatidylinositol-3,4,5-trisphosphate => 1-Phosphatidyl-D-myo-inositol 4,5-bisphosphate. Phosphatidylinositol-3,4,5-trisphosphate + H2O <=> 1-Phosphatidyl-D-myo-inositol 4,5-bisphosphate + Orthophosphate (R04513, EC 3.1.3.67). Catalysed by phosphatidylinositol-3,4,5-trisphosphate 3-phosphatase and dual-specificity protein phosphatase PTEN: PTEN.
* 1-Phosphatidyl-D-myo-inositol 4,5-bisphosphate => 1-Phosphatidyl-1D-myo-inositol 5-phosphate. 1-Phosphatidyl-D-myo-inositol 4,5-bisphosphate + H2O <=> 1-Phosphatidyl-1D-myo-inositol 5-phosphate + Orthophosphate (R08981, EC 3.1.3.78). Catalysed by phosphatidylinositol-4,5-bisphosphate 4-phosphatase: PIP4P2 (102938814), PIP4P1 (102941676).
* Phosphatidylinositol-3,4,5-trisphosphate => 1-Phosphatidyl-1D-myo-inositol 3,4-bisphosphate. Phosphatidylinositol-3,4,5-trisphosphate + H2O <=> 1-Phosphatidyl-1D-myo-inositol 3,4-bisphosphate + Orthophosphate (R09827, EC 3.1.3.36, 3.1.3.86). Catalysed by inositol polyphosphate 5-phosphatase INPP5B/F: INPP5B, OCRL; phosphatidylinositol-3,4,5-trisphosphate 5-phosphatase 1: INPP5D (102935566); phosphatidylinositol-3,4,5-trisphosphate 5-phosphatase 2: 102929300, INPPL1 (102929354); inositol polyphosphate 5-phosphatase INPP5E: INPP5E; synaptojanin: SYNJ1, SYNJ2.
* 1-Phosphatidyl-1D-myo-inositol 3,4-bisphosphate => 1-Phosphatidyl-1D-myo-inositol 4-phosphate. 1-Phosphatidyl-1D-myo-inositol 3,4-bisphosphate + H2O <=> 1-Phosphatidyl-1D-myo-inositol 4-phosphate + Orthophosphate (R06875, EC 3.1.3.64). Catalysed by myotubularin: MTM1.
* 1-Phosphatidyl-1D-myo-inositol 4-phosphate => 1,2-Diacyl-sn-glycerol + 1D-myo-Inositol 1,4-bisphosphate. 1-Phosphatidyl-1D-myo-inositol 4-phosphate + H2O <=> 1D-myo-Inositol 1,4-bisphosphate + 1,2-Diacyl-sn-glycerol (R10952, EC 3.1.4.11). Catalysed by phosphatidylinositol phospholipase C, gamma-1: PLCG1, 102946940; phosphatidylinositol phospholipase C, delta: PLCD1, PLCD4, PLCD3; phosphatidylinositol phospholipase C, beta: PLCB2, PLCB3, PLCB1, PLCB4; phosphatidylinositol phospholipase C, gamma-2: PLCG2; phosphatidylinositol phospholipase C, epsilon: PLCE1; phosphatidylinositol phospholipase C, zeta: PLCZ1.
* 1-Phosphatidyl-1D-myo-inositol 4-phosphate => 1-Phosphatidyl-D-myo-inositol. 1-Phosphatidyl-1D-myo-inositol 4-phosphate + H2O <=> 1-Phosphatidyl-D-myo-inositol + Orthophosphate (R11680, EC 3.1.3.-). Catalysed by phosphatidylinositol 4-phosphatase: SACM1L (102943791); phosphatidylinositol 4-phosphatase: INPP5F (102939221).
* 1-Phosphatidyl-D-myo-inositol => 1-Phosphatidyl-1D-myo-inositol 5-phosphate. ATP + 1-Phosphatidyl-D-myo-inositol <=> ADP + 1-Phosphatidyl-1D-myo-inositol 5-phosphate (R10951, EC 2.7.1.150). Catalysed by 1-phosphatidylinositol-3-phosphate 5-kinase: PIKFYVE.

[Other genes on the map]
* 102930460: calmodulin-1 [K02183]
* CALM1 (102932045): calmodulin-1 isoform X2 [K02183]
* 102933404: calmodulin-A [K02183]
* CALML6 (102937453): calmodulin-like protein 6 [K02183]
* CALM2 (102947195): calmodulin-2 [K02183]
* CALML4 (102947444): calmodulin-like protein 4 [K02183]
* CALM3 (119564375): calmodulin-3 [K02183]
* 122461428: calmodulin [K02183]
* PRKCA (102941618): protein kinase C alpha type isoform X2 [K02677; EC 2.7.11.13]
* ITPR1 (102941719): inositol 1,4,5-trisphosphate receptor type 1 isoform X2 [K04958]
* ITPR2 (102942754): inositol 1,4,5-trisphosphate receptor type 2 isoform X1 [K04959]
* ITPR3 (102939145): inositol 1,4,5-trisphosphate receptor type 3 isoform X2 [K04960]
* BPNT2 (102935218): Golgi-resident adenosine 3',5'-bisphosphate 3'-phosphatase isoform X1 [K15759; EC 3.1.3.7]
* PRKCB (102942074): protein kinase C beta type isoform X1 [K19662; EC 2.7.11.13]
* PRKCG (102932331): LOW QUALITY PROTEIN: protein kinase C gamma type [K19663; EC 2.7.11.13]

Name of this pathway: Phosphatidylinositol signaling system - Chelonia mydas (green sea turtle)
KEGG pathway cmy04070
Class: Environmental Information Processing > Signal transduction
